One subsystem of EMBL GEMs Chryseobacterium indologenes CI 885, a genome-scale metabolic model of Chryseobacterium indologenes CI 885: 4 reactions and 2 genes.
The model file names no subsystems; reactions are grouped by the subsystem or pathway that their identifiers have in BiGG, VMH, KEGG or MetaCyc, so a group may be only a fragment of its pathway.

reaction | equation | compartment | EC | gene rule | PMID
3-hydroxyacyl-CoA dehydratase (3-hydroxyisobutyryl-CoA) (mitochondria) | H2O + 2-Methylprop-2-enoyl-CoA => (S)-3-Hydroxyisobutyryl-CoA | cytosol | 4.2.1.17 | - | -
2 Methylprop 2 enoyl CoA  2 Methylbut 2 enoyl CoA | H2O + Trans-2-Methylbut-2-enoyl-CoA <=> (S)-3-Hydroxy-2-methylbutyryl-CoA | cytosol | 4.2.1.17 | - | -
3 hydroxyacyl CoA dehydrogenase  2 Methylacetoacetyl CoA | Nicotinamide adenine dinucleotide + (S)-3-Hydroxy-2-methylbutyryl-CoA <=> H+ + Nicotinamide adenine dinucleotide - reduced + 2-Methyl-3-acetoacetyl-CoA | cytosol | 1.1.1.35 | WP_062699248.1 | -
2-Methylacetyl-CoA thiolase | Coenzyme A + 2-Methyl-3-acetoacetyl-CoA => Acetyl-CoA + Propanoyl-CoA | cytosol | 2.3.1.9 | WP_062699244.1 | -

Genes: WP_062699248.1, WP_062699244.1

Subsystem: Valine, leucine and isoleucine degradation